Organism: Roseivivax marinus. Proteins placed by automatic annotation (unreviewed entries).

Member: 3-deoxy-8-phosphooctulonate synthase (EC 2.5.1.55). Genes: kdsA (ATO8_05226, W4HL18)
  D-arabinose 5-phosphate + phosphoenolpyruvate + H2O = 3-deoxy-alpha-D-manno-2-octulosonate-8-phosphate + phosphate [RHEA:14053]

Pathway: lipopolysaccharide biosynthesis (bacterial outer membrane biogenesis) in Roseivivax marinus.
